(R)-pantothenate biosynthesis in Lasallia pustulata

Class: Cofactor biosynthesis. Proteins placed by automatic annotation (unreviewed entries).

Sub-pathway: (R)-pantoate from 3-methyl-2-oxobutanoate
Step 1 of 2: 3-methyl-2-oxobutanoate hydroxymethyltransferase (EC 2.1.2.11). Genes: A0A1W5CT69
  (6R)-5,10-methylene-5,6,7,8-tetrahydrofolate + 3-methyl-2-oxobutanoate + H2O = 2-dehydropantoate + (6S)-5,6,7,8-tetrahydrofolate [RHEA:11824]

Sub-pathway: (R)-pantothenate from (R)-pantoate and beta-alanine
Step 1 of 1: pantoate--beta-alanine ligase (AMP-forming) (EC 6.3.2.1). Genes: A0A1W5DAV3
  (R)-pantoate + beta-alanine + ATP = (R)-pantothenate + AMP + diphosphate + H(+) [RHEA:10912]
